Organism: Ceratophyllum demersum
Source: MapMan bin assignment (PLAZA 5.0)

Pathway (6):
CDE02G0105, CDE02G1550, CDE02G3215, CDE04G3492, CDE07G0536, CDE08G1047

Pathway (18):
CDE01G0789, CDE02G1655, CDE02G1742, CDE03G0109, CDE03G0244, CDE03G0353, CDE03G0502, CDE04G0868, CDE04G1895, CDE04G3033, CDE04G3253, CDE05G0249, CDE05G1730, CDE06G1499, CDE06G1769, CDE07G0709, CDE10G0968, CDE10G1299

Pathway (19):
CDE01G0428, CDE02G3748, CDE03G0215, CDE04G2430, CDE04G2737, CDE05G0406, CDE05G0618, CDE05G3229, CDE06G1212, CDE06G1896, CDE06G2108, CDE07G0619, CDE07G0950, CDE07G1418, CDE08G1205, CDE09G0280, CDE11G0382, CDE11G1254, CDE12G0605

MapMan bin: Protein homeostasis > ubiquitin-proteasome system > N-degron pathways
Identifier: 19.2.1
Parent bin: Protein homeostasis > ubiquitin-proteasome system
Child terms with annotated genes: Protein homeostasis > ubiquitin-proteasome system > N-degron pathways > Ac/N-degron pathway (6); Protein homeostasis > ubiquitin-proteasome system > N-degron pathways > Arg/N-degron pathway (18); Protein homeostasis > ubiquitin-proteasome system > N-degron pathways > Pro/N-degron pathway (19)
